# RNA polymerase - Alicycliphilus denitrificans BC
KEGG pathway adn03020
Organism: Alicycliphilus denitrificans BC (Prokaryotes > Bacteria > Betaproteobacteria > Alicycliphilus)
The steps and any description are KEGG's general ones. This genome's genes are matched to them by orthology.
Class: Genetic Information Processing > Transcription

Genes:
Alide_0462: DNA-directed RNA polymerase, beta subunit [K03043; EC 2.7.7.6]
Alide_0463: DNA-directed RNA polymerase, beta' subunit [K03046; EC 2.7.7.6]
Alide_3958: DNA-directed RNA polymerase, alpha subunit [K03040; EC 2.7.7.6]
Alide_1037: DNA-directed RNA polymerase, omega subunit [K03060; EC 2.7.7.6]
